Tryptophan metabolism in unclassified Clostridiales 2 (metagenomic species pangenome msp_0302)
Subsystem of Gut microbiome atlas model msp_0302, a genome-scale metabolic model of unclassified Clostridiales 2 (metagenomic species pangenome msp_0302). It holds 7 reactions.
The model file names no subsystems; reactions are grouped by the subsystem or pathway that their identifiers have in BiGG, VMH, KEGG or MetaCyc, so a group may be only a fragment of its pathway.

- O2 + L-Tryptophan → H2O + CO2 + Indole-3-acetamide in the cytosol. L-Tryptophan:oxygen 2-oxidoreductase(decarboxylating) (EC 1.13.12.3), no gene assigned.
- H2O + Indole-3-acetamide → NH3 + Indoleacetate in the cytosol. Indole-3-acetamide amidohydrolase (EC 3.5.1.4), no gene assigned.
- H2O + Formylanthranilate ⇌ Formate + H+ + Anthranilate in the cytosol. N-Formylanthranilate amidohydrolase (EC 3.5.1.9), no gene assigned.
- H2O + N-Formylkynurenine ⇌ Formate + H+ + L-Kynurenine in the cytosol. N-Formyl-L-kynurenine amidohydrolase (EC 3.5.1.9), no gene assigned.
- H2O + 5-Hydroxy-N-formylkynurenine ⇌ Formate + H+ + 5-Hydroxykynurenine in the cytosol. Aryl-formylamine amidohydrolase (EC 3.5.1.9), no gene assigned.
- 2-Oxoglutarate + L-Kynurenine ⇌ L-Glutamate + 4-(2-Aminophenyl)-2,4-dioxobutanoate in the cytosol. L-Kynurenine:2-oxoglutarate aminotransferase (EC 2.6.1.7), no gene assigned.
- 2-Oxoglutarate + 3-Hydroxy-L-kynurenine ⇌ L-Glutamate + 4-(2-Amino-3-hydroxyphenyl)-2,4-dioxobutanoate in the cytosol. 3-Hydroxy-L-kynurenine:2-oxoglutarate aminotransferase (EC 2.6.1.7), no gene assigned.